# Secondary metabolism > phenolics > flavonoid biosynthesis > flavonols

Organism: Cucumis sativus L.
Source: MapMan bin assignment (PLAZA 5.0)

Secondary metabolism > phenolics > flavonoid biosynthesis > flavonols > flavonol synthase (1):
CsaV3_6G003560

Identifier: 9.2.2.6
Parent bin: Secondary metabolism > phenolics > flavonoid biosynthesis
Child terms with annotated genes: Secondary metabolism > phenolics > flavonoid biosynthesis > flavonols > flavonol synthase (1)
